UDP-alpha-D-glucuronate biosynthesis in Danaus plexippus plexippus

Class: Nucleotide-sugar biosynthesis. Proteins placed by automatic annotation (unreviewed entries).

Sub-pathway: UDP-alpha-D-glucuronate from UDP-alpha-D-glucose
Step 1 of 1: UDP-glucose 6-dehydrogenase (EC 1.1.1.22). Genes: KGM_215011 (A0A212EYQ8)
  UDP-alpha-D-glucose + 2 NAD(+) + H2O = UDP-alpha-D-glucuronate + 2 NADH + 3 H(+) [RHEA:23596]
